Pathway: Inositol phosphate metabolism - Prevotella jejuni
KEGG pathway pje00562
Organism: Prevotella jejuni (Prokaryotes > Bacteria > Bacteroidota > Prevotella)
Genes are placed on KEGG's reference pathway by orthology. The organism may not use every step.
Class: Metabolism > Carbohydrate metabolism

[Reactions]
  D-Glucose 6-phosphate <=> 1D-myo-Inositol 3-phosphate (R07324, EC 5.5.1.4). Catalysed by myo-inositol-1-phosphate synthase: CRM71_09810.
  scyllo-Inositol <=> 2,4,6/3,5-Pentahydroxycyclohexanone. scyllo-Inositol + NADP+ <=> 2,4,6/3,5-Pentahydroxycyclohexanone + NADPH + H+ (R09954, EC 1.1.1.-). Catalysed by scyllo-inositol 2-dehydrogenase (NADP+): CRM71_07875.
